Organism: Bradyrhizobium archetypum. Proteins placed by automatic annotation (unreviewed entries).

Sub-pathway: glutathione from L-cysteine and L-glutamate
Step 2 of 2: glutathione synthase (EC 6.3.2.3). Genes: gshB (HCN50_26015, A0A7Y4H8K8)
  gamma-L-glutamyl-L-cysteine + glycine + ATP = glutathione + ADP + phosphate + H(+) [RHEA:13557]

Pathway: glutathione biosynthesis (sulfur metabolism) in Bradyrhizobium archetypum.
